Dimethylallyl diphosphate biosynthesis in Qipengyuania flava

Class: Isoprenoid biosynthesis. Proteins placed by automatic annotation (unreviewed entries).

Sub-pathway: dimethylallyl diphosphate from (2E)-4-hydroxy-3-methylbutenyl diphosphate
Step 1 of 1: 4-hydroxy-3-methylbut-2-enyl diphosphate reductase (EC 1.17.7.4). Genes: ispH (EKJ_10550, A0A3T1CGY3)
  isopentenyl diphosphate + 2 oxidized [2Fe-2S]-[ferredoxin] + H2O = (2E)-4-hydroxy-3-methylbut-2-enyl diphosphate + 2 reduced [2Fe-2S]-[ferredoxin] + 2 H(+) [RHEA:24488]
  dimethylallyl diphosphate + 2 oxidized [2Fe-2S]-[ferredoxin] + H2O = (2E)-4-hydroxy-3-methylbut-2-enyl diphosphate + 2 reduced [2Fe-2S]-[ferredoxin] + 2 H(+) [RHEA:24825]
